Organism: Miscanthus sinensis
Source: MapMan bin assignment (PLAZA 5.0)

Genes assigned to this bin (2):
- MisinT009900
- Misin17G001900

MapMan bin: Photosynthesis > photophosphorylation > chlororespiration > NADH dehydrogenase-like (NDH) complex > lumen subcomplex L > component PnsL5
Identifier: 1.1.8.1.4.5
Parent bin: Photosynthesis > photophosphorylation > chlororespiration > NADH dehydrogenase-like (NDH) complex > lumen subcomplex L
